MapMan bin: Solute transport > carrier-mediated transport > APC superfamily > APC family > amino acid transporter (LAT)
Species: Citrus clementina
Database: MapMan bin assignment (PLAZA 5.0)
Identifier: 24.2.3.5.1
Parent bin: Solute transport > carrier-mediated transport > APC superfamily > APC family

Genes assigned to this bin (10):
- Ciclev10000996m.g
- Ciclev10001087m.g
- Ciclev10001183m.g
- Ciclev10001693m.g
- Ciclev10003646m.g
- LOC18033808 (serine/threonine protein phosphatase 2A 57 kDa regulatory subunit B')
- LOC18035502 (probable polyamine transporter At3g19553)
- LOC18041153 (probable polyamine transporter At1g31830)
- LOC18051182 (probable polyamine transporter At3g13620)
- LOC18051183 (probable polyamine transporter At3g13620)
